Methylglyoxal Metabolism in Izhakiella capsodis N6PO6
Subsystem of EMBL GEMs Izhakiella capsodis N6PO6, a genome-scale metabolic model of Izhakiella capsodis N6PO6. It holds 4 reactions and 8 genes.
The model file names no subsystems; reactions are grouped by the subsystem or pathway that their identifiers have in BiGG, VMH, KEGG or MetaCyc, so a group may be only a fragment of its pathway.

1. Methylglyoxal synthase (MGSA), EC 4.2.3.3
   Dihydroxyacetone phosphate -> Methylglyoxal + Phosphate  (cytosol)
   Genes: WP_092874055.1 or WP_092877562.1 (can also be spontaneous)

2. Aldose reductase (methylglyoxal) (ALR2), EC 1.1.1.-
   H+ + Methylglyoxal + NADPH -> Acetol + NADP+  (cytosol)
   Genes: WP_092875460.1 or WP_092876127.1 or WP_092877574.1

3. Lactoylglutathione lyase (LGTHL), EC 4.4.1.5
   Reduced glutathione + Methylglyoxal -> (R)-S-Lactoylglutathione  (cytosol)
   Genes: WP_092878600.1

4. Hydroxyacylglutathione hydrolase (GLYOX), EC 3.1.2.6
   H2O + (R)-S-Lactoylglutathione -> Reduced glutathione + H+ + D-Lactate  (cytosol)
   Genes: WP_092873992.1 or WP_092878010.1

Genes: WP_092875460.1, WP_092876127.1, WP_092877574.1, WP_092873992.1, WP_092878010.1, WP_092878600.1, WP_092874055.1, WP_092877562.1